Carbon fixation in photosynthetic organisms in Sphingomonas sp. MM-1
Subsystem of Path2Models BMID000000142164, a genome-scale metabolic model of Sphingomonas sp. MM-1. It holds 18 reactions and 16 genes.
The model assigns no subsystems; reactions are grouped by the KEGG pathway of their KEGG reaction, so a group may be only a fragment of its pathway. Arrows are two-way because the pipeline did not curate directions.

- glycerone phosphate <-> D-glyceraldehyde 3-phosphate in the intracellular. D-glyceraldehyde-3-phosphate aldose-ketose-isomerase (EC 5.3.1.1), encoded by G432_02730. KEGG R01015.
- H(+) + NADH(2-) + 3-phosphonato-D-glyceroyl phosphate(4-) <-> D-glyceraldehyde 3-phosphate + NAD(+) + phosphate in the intracellular. D-glyceraldehyde-3-phosphate:NAD+ oxidoreductase (phosphorylating) (EC 1.2.1.12, 1.2.1.13, 1.2.1.59), encoded by G432_17810. KEGG R01061.
- sedoheptulose 7-phosphate(2-) + D-glyceraldehyde 3-phosphate <-> D-xylulose 5-phosphate(2-) + D-ribose 5-phosphate in the intracellular. Sedoheptulose-7-phosphate:D-glyceraldehyde-3-phosphate glycolaldehyde transferase (EC 2.2.1.1), encoded by G432_17805. KEGG R01641.
- D-ribulose 5-phosphate(2-) <-> D-ribose 5-phosphate in the intracellular. D-ribose-5-phosphate aldose-ketose-isomerase (EC 5.3.1.20, 5.3.1.6), encoded by G432_04085. KEGG R01056.
- D-xylulose 5-phosphate(2-) <-> D-ribulose 5-phosphate(2-) in the intracellular. D-Ribulose-5-phosphate 3-epimerase (EC 5.1.3.1), encoded by G432_07580. KEGG R01529.
- D-xylulose 5-phosphate(2-) + D-erythrose 4-phosphate(2-) <-> D-glyceraldehyde 3-phosphate + beta-D-fructofuranose 6-phosphate(2-) in the intracellular. D-Fructose 6-phosphate:D-glyceraldehyde-3-phosphate glycolaldehyde transferase (EC 2.2.1.1), encoded by G432_17805. KEGG R01067, R01830.
- H(+) + 3-phosphonato-D-glyceroyl phosphate(4-) + NADPH <-> NADP(+) + D-glyceraldehyde 3-phosphate + phosphate in the intracellular. D-glyceraldehyde-3-phosphate:NADP+ oxidoreductase (phosphorylating) (EC 1.2.1.13, 1.2.1.59), encoded by G432_17810. KEGG R01063.
- CO(2) + pyruvate + NADPH <-> NADP(+) + (S)-malate in the intracellular. (S)-Malate:NADP+ oxidoreductase(oxaloacetate-decarboxylating) (EC 1.1.1.38, 1.1.1.39, 1.1.1.40, 4.1.1.3), encoded by G432_11165. KEGG R00216.
- H(+) + NADH(2-) + oxaloacetate <-> NAD(+) + (S)-malate in the intracellular. (S)-malate:NAD+ oxidoreductase (EC 1.1.1.299, 1.1.1.37, 1.1.1.38), encoded by G432_03965. KEGG R00342.
- NAD(+) + (S)-malate <-> NADH(2-) + CO(2) + pyruvate in the intracellular. (S)-malate:NAD+ oxidoreductase (decarboxylating) (EC 1.1.1.38, 1.1.1.39, 1.1.1.40, 4.1.1.3), encoded by G432_11165. KEGG R00214.
- CO(2) + ADP + phosphoenolpyruvate <-> ATP + oxaloacetate in the intracellular. ATP:oxaloacetate carboxy-lyase (transphosphorylating;phosphoenolpyruvate-forming) (EC 4.1.1.49), encoded by G432_02930 or G432_20845 or G432_11230. KEGG R00341.
- oxaloacetate + L-glutamate <-> 2-oxoglutarate + L-aspartate(1-) in the intracellular. L-Aspartate:2-oxoglutarate aminotransferase (EC 2.6.1.1), encoded by G432_11895. KEGG R00355.
- pyruvate + L-glutamate <-> 2-oxoglutarate + L-alanine zwitterion in the intracellular. L-Alanine:2-oxoglutarate aminotransferase (EC 2.6.1.2), encoded by G432_00840 or G432_11895. KEGG R00258.
- H(+) + oxaloacetate + phosphate <-> CO(2) + H2O + phosphoenolpyruvate in the intracellular. phosphate:oxaloacetate carboxy-lyase (adding phosphate;phosphoenolpyruvate-forming) (EC 4.1.1.31), encoded by G432_11230 or G432_02930 or G432_20845. KEGG R00345.
- pyruvate + ATP + phosphate <-> H(+) + diphosphate(3-) + AMP + phosphoenolpyruvate in the intracellular. ATP:pyruvate,phosphate phosphotransferase (EC 2.7.9.1), encoded by G432_07510. KEGG R00206.
- H(+) + oxaloacetate + NADPH <-> NADP(+) + (S)-malate in the intracellular. (S)-malate:NADP+ oxidoreductase (EC 1.1.1.299, 1.1.1.82), encoded by G432_03965. KEGG R00343.
- H2O + D-fructofuranose 1,6-bisphosphate(4-) <-> beta-D-fructofuranose 6-phosphate(2-) + phosphate in the intracellular. D-Fructose-1,6-bisphosphate 1-phosphohydrolase (EC 3.1.3.11), encoded by G432_09620 or G432_13180. KEGG R00762, R04780.
- 3-phosphonato-D-glyceroyl phosphate(4-) + ADP <-> 3-phospho-D-glycerate + ATP in the intracellular. ATP:3-phospho-D-glycerate 1-phosphotransferase (EC 2.7.2.3), encoded by G432_17820. KEGG R01512.

Genes: G432_17810, G432_02730, G432_09620, G432_13180, G432_17820, G432_02930, G432_20845, G432_11230, G432_03965, G432_17805, G432_04085, G432_07580, G432_11895, G432_07510, G432_11165, G432_00840